Enzyme classification > EC_1 oxidoreductases
Spirodela polyrhiza, MapMan bin assignment (MapMan store resource 545)

Identifier: 50.1
Parent bin: Enzyme classification
Child terms with annotated genes: Enzyme classification > EC_1 oxidoreductases > EC_1.1 oxidoreductase acting on CH-OH group of donor (23); Enzyme classification > EC_1 oxidoreductases > EC_1.10 oxidoreductase acting on diphenol or related substance as donor (18); Enzyme classification > EC_1 oxidoreductases > EC_1.11 oxidoreductase acting on peroxide as acceptor (1); Enzyme classification > EC_1 oxidoreductases > EC_1.13 oxidoreductase acting on single donor with incorporation of molecular oxygen (oxygenase) (9); Enzyme classification > EC_1 oxidoreductases > EC_1.14 oxidoreductase acting on paired donor with incorporation or reduction of molecular oxygen (117); Enzyme classification > EC_1 oxidoreductases > EC_1.17 oxidoreductase acting on CH or CH2 group (1); Enzyme classification > EC_1 oxidoreductases > EC_1.18 oxidoreductase acting on iron-sulfur protein as donor (1); Enzyme classification > EC_1 oxidoreductases > EC_1.2 oxidoreductase acting on aldehyde or oxo group of donor (6); Enzyme classification > EC_1 oxidoreductases > EC_1.3 oxidoreductase acting on CH-CH group of donor (19); Enzyme classification > EC_1 oxidoreductases > EC_1.4 oxidoreductase acting on CH-NH2 group of donor (6); Enzyme classification > EC_1 oxidoreductases > EC_1.5 oxidoreductase acting on CH-NH group of donor (2); Enzyme classification > EC_1 oxidoreductases > EC_1.6 oxidoreductase acting on NADH or NADPH (1); Enzyme classification > EC_1 oxidoreductases > EC_1.8 oxidoreductase acting on sulfur group of donor (3)

Enzyme classification > EC_1 oxidoreductases > EC_1.1 oxidoreductase acting on CH-OH group of donor (23):
spipo16g0029200, spipo19g0016500, spipo0g0033400, spipo6g0055900, spipo4g0036800, spipo22g0040000, spipo8g0040000, spipo9g0067200, spipo22g0039700, spipo1g0069500, spipo2g0124600, spipo3g0088700, spipo14g0022900, spipo4g0064900, spipo0g0017900, spipo15g0032400, spipo18g0011900, spipo4g0086200, spipo12g0039400, spipo17g0012300, spipo8g0040300, spipo29g0026200, spipo32g0003100

Enzyme classification > EC_1 oxidoreductases > EC_1.10 oxidoreductase acting on diphenol or related substance as donor (18):
- spipo0g0020100
- spipo0g0075700
- spipo0g0130900
- spipo11g0033300
- spipo19g0028100
- spipo19g0028200
- spipo19g0028300
- spipo1g0074000
- spipo1g0086400
- spipo1g0089100
- spipo1g0089200
- spipo1g0117200
- spipo22g0041800
- spipo23g0016800
- spipo6g0071800
- spipo6g0075500
- spipo8g0061200
- spipo9g0066800

Enzyme classification > EC_1 oxidoreductases > EC_1.11 oxidoreductase acting on peroxide as acceptor (1):
spipo21g0000700

Enzyme classification > EC_1 oxidoreductases > EC_1.13 oxidoreductase acting on single donor with incorporation of molecular oxygen (oxygenase) (9):
- spipo0g0094800
- spipo0g0117200
- spipo0g0117500
- spipo28g0005300
- spipo28g0005700
- spipo2g0068200
- spipo2g0068500
- spipo4g0070100
- spipo8g0003700

Enzyme classification > EC_1 oxidoreductases > EC_1.14 oxidoreductase acting on paired donor with incorporation or reduction of molecular oxygen (117):
spipo21g0041000 spipo5g0043400 spipo3g0004300 spipo15g0048200 spipo8g0063800 spipo1g0049300 spipo12g0063200 spipo5g0049400 spipo4g0051700 spipo8g0063700 spipo1g0091900 spipo5g0010200 spipo11g0031600 spipo1g0091100 spipo1g0031500 spipo21g0040400 spipo5g0010100 spipo11g0031200 spipo0g0021200 spipo23g0014200 spipo0g0125300 spipo23g0014000 spipo11g0031900 spipo11g0056800 spipo1g0091500
spipo0g0124300 spipo15g0047900 spipo5g0055600 spipo5g0055400 spipo16g0009600 spipo21g0040600 spipo0g0109000 spipo5g0055300 spipo5g0058100 spipo5g0049800 spipo29g0001200 spipo10g0021000 spipo21g0016900 spipo25g0008000 spipo11g0031500 spipo0g0065900 spipo29g0001400 spipo3g0005200 spipo21g0040700 spipo19g0032000 spipo1g0091600 spipo4g0031600 spipo11g0022600 spipo7g0013600 spipo3g0005000
spipo1g0098100 spipo5g0049500 spipo5g0051100 spipo21g0017000 spipo1g0091400 spipo21g0005700 spipo0g0108900 spipo2g0117900 spipo0g0129100 spipo13g0039800 spipo10g0021800 spipo0g0073700 spipo5g0055900 spipo1g0088400 spipo13g0037200 spipo8g0063500 spipo15g0035300 spipo5g0056000 spipo8g0063400 spipo2g0016600 spipo0g0108800 spipo13g0026900 spipo8g0064200 spipo2g0101400 spipo5g0055200
spipo0g0160000 spipo2g0101300 spipo16g0017400 spipo0g0045100 spipo9g0016000 spipo14g0041800 spipo0g0065800 spipo2g0064500 spipo21g0017200 spipo1g0092100 spipo15g0048000 spipo29g0001300 spipo0g0065700 spipo2g0040400 spipo23g0014400 spipo21g0016600 spipo10g0030400 spipo20g0033400 spipo1g0092400 spipo29g0001500 spipo1g0108800 spipo14g0016100 spipo3g0004600 spipo6g0014900 spipo15g0028400
spipo8g0064400 spipo4g0053200 spipo26g0029100 spipo1g0045500 spipo18g0012300 spipo11g0056900 spipo11g0031800 spipo15g0047700 spipo5g0052300 spipo15g0028500 spipo1g0098200 spipo21g0016800 spipo0g0073900 spipo16g0031600 spipo8g0027200 spipo11g0031100 spipo0g0073600

Enzyme classification > EC_1 oxidoreductases > EC_1.17 oxidoreductase acting on CH or CH2 group (1):
spipo18g0020700

Enzyme classification > EC_1 oxidoreductases > EC_1.18 oxidoreductase acting on iron-sulfur protein as donor (1):
spipo29g0019000

Enzyme classification > EC_1 oxidoreductases > EC_1.2 oxidoreductase acting on aldehyde or oxo group of donor (6):
- spipo0g0077200
- spipo0g0154800
- spipo14g0047000
- spipo1g0105200
- spipo4g0100100
- spipo6g0056700

Enzyme classification > EC_1 oxidoreductases > EC_1.3 oxidoreductase acting on CH-CH group of donor (19):
spipo30g0007900 spipo15g0046700 spipo25g0005300 spipo1g0106800 spipo4g0079400 spipo13g0001200 spipo4g0079100 spipo13g0021300 spipo4g0009900 spipo3g0087400 spipo4g0079600 spipo4g0084800 spipo0g0121900 spipo4g0079700 spipo4g0079500 spipo29g0011700 spipo4g0079200 spipo30g0007700 spipo4g0079300

Enzyme classification > EC_1 oxidoreductases > EC_1.4 oxidoreductase acting on CH-NH2 group of donor (6):
spipo13g0034100, spipo1g0110500, spipo1g0110800, spipo3g0053700, spipo4g0018900, spipo9g0000400

Enzyme classification > EC_1 oxidoreductases > EC_1.5 oxidoreductase acting on CH-NH group of donor (2):
- spipo0g0154700
- spipo2g0090300

Enzyme classification > EC_1 oxidoreductases > EC_1.6 oxidoreductase acting on NADH or NADPH (1):
spipo27g0019800

Enzyme classification > EC_1 oxidoreductases > EC_1.8 oxidoreductase acting on sulfur group of donor (3):
- spipo19g0032400
- spipo5g0051000
- spipo7g0029000
